A KEGG organism pathway
Organism: Rhodococcus pseudokoreensis (Prokaryotes > Bacteria > Actinomycetota > Rhodococcus)
The steps and any description are KEGG's general ones. This genome's genes are matched to them by orthology.

Reaction sequence 1:
(1) Palmitoyl-CoA => trans-Hexadec-2-enoyl-CoA. Palmitoyl-CoA + FAD <=> trans-Hexadec-2-enoyl-CoA + FADH2 (R01279, EC 1.3.3.6, 1.3.8.7, 1.3.8.8). Catalysed by acyl-CoA oxidase: JWS13_35390; acyl-CoA dehydrogenase: JWS13_08150, JWS13_09180, JWS13_11705, JWS13_12945, JWS13_15150, JWS13_18225, JWS13_19595, JWS13_19800, JWS13_20265, JWS13_23250, JWS13_25560, JWS13_28285, JWS13_28290, JWS13_28465, JWS13_28780, JWS13_29395, JWS13_29495, JWS13_29595, JWS13_29630, JWS13_30660, JWS13_30775, JWS13_31055, JWS13_31520, JWS13_31755, JWS13_31800, JWS13_32570, JWS13_33665, JWS13_35940, JWS13_36245, JWS13_38435, JWS13_42695; long-chain-acyl-CoA dehydrogenase: JWS13_07585, JWS13_23305, JWS13_31865, JWS13_33890.
(2) trans-Hexadec-2-enoyl-CoA <=> (S)-3-Hydroxyhexadecanoyl-CoA. (S)-3-Hydroxyhexadecanoyl-CoA <=> trans-Hexadec-2-enoyl-CoA + H2O (R04738, EC 4.2.1.17). Catalysed by enoyl-CoA hydratase: JWS13_08915, JWS13_19900, JWS13_22585, JWS13_38290; 3-hydroxyacyl-CoA dehydrogenase / enoyl-CoA hydratase / 3-hydroxybutyryl-CoA epimerase: JWS13_22035.
(3) (S)-3-Hydroxyhexadecanoyl-CoA <=> 3-Oxopalmitoyl-CoA. (S)-3-Hydroxyhexadecanoyl-CoA + NAD+ <=> 3-Oxopalmitoyl-CoA + NADH + H+ (R04737, EC 1.1.1.35). Catalysed by 3-hydroxyacyl-CoA dehydrogenase / enoyl-CoA hydratase / 3-hydroxybutyryl-CoA epimerase: JWS13_22035; 3-hydroxyacyl-CoA dehydrogenase: JWS13_05005, JWS13_29540, JWS13_43280.
(4) 3-Oxopalmitoyl-CoA <=> Tetradecanoyl-CoA + Acetyl-CoA. Tetradecanoyl-CoA + Acetyl-CoA <=> CoA + 3-Oxopalmitoyl-CoA (R03991, EC 2.3.1.16). Catalysed by acetyl-CoA acyltransferase: JWS13_07260, JWS13_12100, JWS13_13855, JWS13_16715, JWS13_18585, JWS13_19210, JWS13_19760, JWS13_20275, JWS13_23325, JWS13_27220, JWS13_29385, JWS13_29490, JWS13_29600, JWS13_30670, JWS13_31815, JWS13_33910, JWS13_43270.
(5) Tetradecanoyl-CoA => trans-Tetradec-2-enoyl-CoA. Tetradecanoyl-CoA + FAD <=> trans-Tetradec-2-enoyl-CoA + FADH2 (R03990, EC 1.3.3.6, 1.3.8.7, 1.3.8.8). Catalysed by acyl-CoA oxidase: JWS13_35390; acyl-CoA dehydrogenase: JWS13_08150, JWS13_09180, JWS13_11705, JWS13_12945, JWS13_15150, JWS13_18225, JWS13_19595, JWS13_19800, JWS13_20265, JWS13_23250, JWS13_25560, JWS13_28285, JWS13_28290, JWS13_28465, JWS13_28780, JWS13_29395, JWS13_29495, JWS13_29595, JWS13_29630, JWS13_30660, JWS13_30775, JWS13_31055, JWS13_31520, JWS13_31755, JWS13_31800, JWS13_32570, JWS13_33665, JWS13_35940, JWS13_36245, JWS13_38435, JWS13_42695; long-chain-acyl-CoA dehydrogenase: JWS13_07585, JWS13_23305, JWS13_31865, JWS13_33890.
(6) trans-Tetradec-2-enoyl-CoA <=> (S)-3-Hydroxytetradecanoyl-CoA. (S)-3-Hydroxytetradecanoyl-CoA <=> trans-Tetradec-2-enoyl-CoA + H2O (R04740, EC 4.2.1.17). Catalysed by enoyl-CoA hydratase: JWS13_08915, JWS13_19900, JWS13_22585, JWS13_38290; 3-hydroxyacyl-CoA dehydrogenase / enoyl-CoA hydratase / 3-hydroxybutyryl-CoA epimerase: JWS13_22035.
(7) (S)-3-Hydroxytetradecanoyl-CoA <=> 3-Oxotetradecanoyl-CoA. (S)-3-Hydroxytetradecanoyl-CoA + NAD+ <=> 3-Oxotetradecanoyl-CoA + NADH (R04739, EC 1.1.1.35). Catalysed by 3-hydroxyacyl-CoA dehydrogenase / enoyl-CoA hydratase / 3-hydroxybutyryl-CoA epimerase: JWS13_22035; 3-hydroxyacyl-CoA dehydrogenase: JWS13_05005, JWS13_29540, JWS13_43280.
(8) 3-Oxotetradecanoyl-CoA <=> Lauroyl-CoA + Acetyl-CoA. Lauroyl-CoA + Acetyl-CoA <=> CoA + 3-Oxotetradecanoyl-CoA (R03858, EC 2.3.1.16). Catalysed by acetyl-CoA acyltransferase: JWS13_07260, JWS13_12100, JWS13_13855, JWS13_16715, JWS13_18585, JWS13_19210, JWS13_19760, JWS13_20275, JWS13_23325, JWS13_27220, JWS13_29385, JWS13_29490, JWS13_29600, JWS13_30670, JWS13_31815, JWS13_33910, JWS13_43270.
(9) Lauroyl-CoA => 2-trans-Dodecenoyl-CoA. Lauroyl-CoA + FAD <=> 2-trans-Dodecenoyl-CoA + FADH2 (R03857, EC 1.3.3.6, 1.3.8.7, 1.3.8.8). Catalysed by acyl-CoA oxidase: JWS13_35390; acyl-CoA dehydrogenase: JWS13_08150, JWS13_09180, JWS13_11705, JWS13_12945, JWS13_15150, JWS13_18225, JWS13_19595, JWS13_19800, JWS13_20265, JWS13_23250, JWS13_25560, JWS13_28285, JWS13_28290, JWS13_28465, JWS13_28780, JWS13_29395, JWS13_29495, JWS13_29595, JWS13_29630, JWS13_30660, JWS13_30775, JWS13_31055, JWS13_31520, JWS13_31755, JWS13_31800, JWS13_32570, JWS13_33665, JWS13_35940, JWS13_36245, JWS13_38435, JWS13_42695; long-chain-acyl-CoA dehydrogenase: JWS13_07585, JWS13_23305, JWS13_31865, JWS13_33890.
(10) 2-trans-Dodecenoyl-CoA <=> (S)-3-Hydroxydodecanoyl-CoA. (S)-3-Hydroxydodecanoyl-CoA <=> 2-trans-Dodecenoyl-CoA + H2O (R04170, EC 4.2.1.17). Catalysed by enoyl-CoA hydratase: JWS13_08915, JWS13_19900, JWS13_22585, JWS13_38290; 3-hydroxyacyl-CoA dehydrogenase / enoyl-CoA hydratase / 3-hydroxybutyryl-CoA epimerase: JWS13_22035.
(11) (S)-3-Hydroxydodecanoyl-CoA <=> 3-Oxododecanoyl-CoA. (S)-3-Hydroxydodecanoyl-CoA + NAD+ <=> 3-Oxododecanoyl-CoA + NADH + H+ (R04741, EC 1.1.1.35). Catalysed by 3-hydroxyacyl-CoA dehydrogenase / enoyl-CoA hydratase / 3-hydroxybutyryl-CoA epimerase: JWS13_22035; 3-hydroxyacyl-CoA dehydrogenase: JWS13_05005, JWS13_29540, JWS13_43280.
(12) 3-Oxododecanoyl-CoA <=> Decanoyl-CoA + Acetyl-CoA. Decanoyl-CoA + Acetyl-CoA <=> CoA + 3-Oxododecanoyl-CoA (R04742, EC 2.3.1.16). Catalysed by acetyl-CoA acyltransferase: JWS13_07260, JWS13_12100, JWS13_13855, JWS13_16715, JWS13_18585, JWS13_19210, JWS13_19760, JWS13_20275, JWS13_23325, JWS13_27220, JWS13_29385, JWS13_29490, JWS13_29600, JWS13_30670, JWS13_31815, JWS13_33910, JWS13_43270.
(13) Decanoyl-CoA => trans-Dec-2-enoyl-CoA. Decanoyl-CoA + FAD <=> trans-Dec-2-enoyl-CoA + FADH2 (R04754, EC 1.3.3.6, 1.3.8.7, 1.3.8.8). Catalysed by acyl-CoA oxidase: JWS13_35390; acyl-CoA dehydrogenase: JWS13_08150, JWS13_09180, JWS13_11705, JWS13_12945, JWS13_15150, JWS13_18225, JWS13_19595, JWS13_19800, JWS13_20265, JWS13_23250, JWS13_25560, JWS13_28285, JWS13_28290, JWS13_28465, JWS13_28780, JWS13_29395, JWS13_29495, JWS13_29595, JWS13_29630, JWS13_30660, JWS13_30775, JWS13_31055, JWS13_31520, JWS13_31755, JWS13_31800, JWS13_32570, JWS13_33665, JWS13_35940, JWS13_36245, JWS13_38435, JWS13_42695; long-chain-acyl-CoA dehydrogenase: JWS13_07585, JWS13_23305, JWS13_31865, JWS13_33890.
(14) trans-Dec-2-enoyl-CoA <=> (S)-Hydroxydecanoyl-CoA. (S)-Hydroxydecanoyl-CoA <=> trans-Dec-2-enoyl-CoA + H2O (R04744, EC 4.2.1.17). Catalysed by enoyl-CoA hydratase: JWS13_08915, JWS13_19900, JWS13_22585, JWS13_38290; 3-hydroxyacyl-CoA dehydrogenase / enoyl-CoA hydratase / 3-hydroxybutyryl-CoA epimerase: JWS13_22035.
(15) (S)-Hydroxydecanoyl-CoA <=> 3-Oxodecanoyl-CoA. (S)-Hydroxydecanoyl-CoA + NAD+ <=> 3-Oxodecanoyl-CoA + NADH + H+ (R04743, EC 1.1.1.35). Catalysed by 3-hydroxyacyl-CoA dehydrogenase: JWS13_05005, JWS13_29540, JWS13_43280.
(16) 3-Oxodecanoyl-CoA <=> Octanoyl-CoA + Acetyl-CoA. Octanoyl-CoA + Acetyl-CoA <=> CoA + 3-Oxodecanoyl-CoA (R03778, EC 2.3.1.16). Catalysed by acetyl-CoA acyltransferase: JWS13_07260, JWS13_12100, JWS13_13855, JWS13_16715, JWS13_18585, JWS13_19210, JWS13_19760, JWS13_20275, JWS13_23325, JWS13_27220, JWS13_29385, JWS13_29490, JWS13_29600, JWS13_30670, JWS13_31815, JWS13_33910, JWS13_43270.
(17) Octanoyl-CoA => trans-Oct-2-enoyl-CoA. Octanoyl-CoA + FAD <=> trans-Oct-2-enoyl-CoA + FADH2 (R03777, EC 1.3.3.6, 1.3.8.7, 1.3.8.8). Catalysed by acyl-CoA oxidase: JWS13_35390; acyl-CoA dehydrogenase: JWS13_08150, JWS13_09180, JWS13_11705, JWS13_12945, JWS13_15150, JWS13_18225, JWS13_19595, JWS13_19800, JWS13_20265, JWS13_23250, JWS13_25560, JWS13_28285, JWS13_28290, JWS13_28465, JWS13_28780, JWS13_29395, JWS13_29495, JWS13_29595, JWS13_29630, JWS13_30660, JWS13_30775, JWS13_31055, JWS13_31520, JWS13_31755, JWS13_31800, JWS13_32570, JWS13_33665, JWS13_35940, JWS13_36245, JWS13_38435, JWS13_42695; long-chain-acyl-CoA dehydrogenase: JWS13_07585, JWS13_23305, JWS13_31865, JWS13_33890.
(18) trans-Oct-2-enoyl-CoA <=> (S)-3-Hydroxyoctanoyl-CoA. (S)-3-Hydroxyoctanoyl-CoA <=> trans-Oct-2-enoyl-CoA + H2O (R04746, EC 4.2.1.17). Catalysed by enoyl-CoA hydratase: JWS13_08915, JWS13_19900, JWS13_22585, JWS13_38290; 3-hydroxyacyl-CoA dehydrogenase / enoyl-CoA hydratase / 3-hydroxybutyryl-CoA epimerase: JWS13_22035.
(19) (S)-3-Hydroxyoctanoyl-CoA <=> 3-Oxooctanoyl-CoA. (S)-3-Hydroxyoctanoyl-CoA + NAD+ <=> 3-Oxooctanoyl-CoA + NADH + H+ (R04745, EC 1.1.1.35). Catalysed by 3-hydroxyacyl-CoA dehydrogenase / enoyl-CoA hydratase / 3-hydroxybutyryl-CoA epimerase: JWS13_22035; 3-hydroxyacyl-CoA dehydrogenase: JWS13_05005, JWS13_29540, JWS13_43280.
(20) 3-Oxooctanoyl-CoA <=> Hexanoyl-CoA + Acetyl-CoA. Hexanoyl-CoA + Acetyl-CoA <=> CoA + 3-Oxooctanoyl-CoA (R04747, EC 2.3.1.16). Catalysed by acetyl-CoA acyltransferase: JWS13_07260, JWS13_12100, JWS13_13855, JWS13_16715, JWS13_18585, JWS13_19210, JWS13_19760, JWS13_20275, JWS13_23325, JWS13_27220, JWS13_29385, JWS13_29490, JWS13_29600, JWS13_30670, JWS13_31815, JWS13_33910, JWS13_43270.
(21) Hexanoyl-CoA => trans-Hex-2-enoyl-CoA. Hexanoyl-CoA + FAD <=> trans-Hex-2-enoyl-CoA + FADH2 (R04751, EC 1.3.3.6, 1.3.8.7, 1.3.8.8). Catalysed by acyl-CoA oxidase: JWS13_35390; acyl-CoA dehydrogenase: JWS13_08150, JWS13_09180, JWS13_11705, JWS13_12945, JWS13_15150, JWS13_18225, JWS13_19595, JWS13_19800, JWS13_20265, JWS13_23250, JWS13_25560, JWS13_28285, JWS13_28290, JWS13_28465, JWS13_28780, JWS13_29395, JWS13_29495, JWS13_29595, JWS13_29630, JWS13_30660, JWS13_30775, JWS13_31055, JWS13_31520, JWS13_31755, JWS13_31800, JWS13_32570, JWS13_33665, JWS13_35940, JWS13_36245, JWS13_38435, JWS13_42695; long-chain-acyl-CoA dehydrogenase: JWS13_07585, JWS13_23305, JWS13_31865, JWS13_33890.
(22) trans-Hex-2-enoyl-CoA <=> (S)-Hydroxyhexanoyl-CoA. (S)-Hydroxyhexanoyl-CoA <=> trans-Hex-2-enoyl-CoA + H2O (R04749, EC 4.2.1.17). Catalysed by enoyl-CoA hydratase: JWS13_08915, JWS13_19900, JWS13_22585, JWS13_38290; 3-hydroxyacyl-CoA dehydrogenase / enoyl-CoA hydratase / 3-hydroxybutyryl-CoA epimerase: JWS13_22035.
(23) (S)-Hydroxyhexanoyl-CoA <=> 3-Oxohexanoyl-CoA. (S)-Hydroxyhexanoyl-CoA + NAD+ <=> 3-Oxohexanoyl-CoA + NADH + H+ (R04748, EC 1.1.1.35). Catalysed by 3-hydroxyacyl-CoA dehydrogenase / enoyl-CoA hydratase / 3-hydroxybutyryl-CoA epimerase: JWS13_22035; 3-hydroxyacyl-CoA dehydrogenase: JWS13_05005, JWS13_29540, JWS13_43280.
(24) 3-Oxohexanoyl-CoA <=> Butanoyl-CoA + Acetyl-CoA. Acetyl-CoA + Butanoyl-CoA <=> CoA + 3-Oxohexanoyl-CoA (R01177, EC 2.3.1.16, 2.3.1.9). Catalysed by acetyl-CoA C-acetyltransferase: JWS13_04060, JWS13_05030, JWS13_05445, JWS13_11975, JWS13_12665, JWS13_13195, JWS13_15145, JWS13_15765, JWS13_16090, JWS13_18560, JWS13_18790, JWS13_22040, JWS13_23635, JWS13_26375, JWS13_26850, JWS13_27230, JWS13_28950, JWS13_28960, JWS13_31150, JWS13_31160, JWS13_31455, JWS13_32380, JWS13_35030, JWS13_36240, JWS13_37875, JWS13_38680, JWS13_39555, JWS13_45070, JWS13_12100, JWS13_18585, JWS13_19210, JWS13_43270; acetyl-CoA acyltransferase: JWS13_07260, JWS13_12100, JWS13_13855, JWS13_16715, JWS13_18585, JWS13_19210, JWS13_19760, JWS13_20275, JWS13_23325, JWS13_27220, JWS13_29385, JWS13_29490, JWS13_29600, JWS13_30670, JWS13_31815, JWS13_33910, JWS13_43270.
(25) Butanoyl-CoA => Crotonoyl-CoA. Butanoyl-CoA + FAD <=> FADH2 + Crotonoyl-CoA (R01175, EC 1.3.3.6, 1.3.8.7). Catalysed by acyl-CoA oxidase: JWS13_35390; acyl-CoA dehydrogenase: JWS13_08150, JWS13_09180, JWS13_11705, JWS13_12945, JWS13_15150, JWS13_18225, JWS13_19595, JWS13_19800, JWS13_20265, JWS13_23250, JWS13_25560, JWS13_28285, JWS13_28290, JWS13_28465, JWS13_28780, JWS13_29395, JWS13_29495, JWS13_29595, JWS13_29630, JWS13_30660, JWS13_30775, JWS13_31055, JWS13_31520, JWS13_31755, JWS13_31800, JWS13_32570, JWS13_33665, JWS13_35940, JWS13_36245, JWS13_38435, JWS13_42695.
(26) Crotonoyl-CoA <=> (S)-3-Hydroxybutanoyl-CoA. (S)-3-Hydroxybutanoyl-CoA <=> Crotonoyl-CoA + H2O (R03026, EC 4.2.1.17). Catalysed by enoyl-CoA hydratase: JWS13_08915, JWS13_19900, JWS13_22585, JWS13_38290; 3-hydroxyacyl-CoA dehydrogenase / enoyl-CoA hydratase / 3-hydroxybutyryl-CoA epimerase: JWS13_22035.
(27) (S)-3-Hydroxybutanoyl-CoA <=> Acetoacetyl-CoA. (S)-3-Hydroxybutanoyl-CoA + NAD+ <=> Acetoacetyl-CoA + NADH + H+ (R01975, EC 1.1.1.35). Catalysed by 3-hydroxyacyl-CoA dehydrogenase / enoyl-CoA hydratase / 3-hydroxybutyryl-CoA epimerase: JWS13_22035; 3-hydroxyacyl-CoA dehydrogenase: JWS13_05005, JWS13_29540, JWS13_43280.
(28) Acetoacetyl-CoA <=> Acetyl-CoA. 2 Acetyl-CoA <=> CoA + Acetoacetyl-CoA (R00238, EC 2.3.1.16, 2.3.1.9). Catalysed by acetyl-CoA C-acetyltransferase: JWS13_04060, JWS13_05030, JWS13_05445, JWS13_11975, JWS13_12665, JWS13_13195, JWS13_15145, JWS13_15765, JWS13_16090, JWS13_18560, JWS13_18790, JWS13_22040, JWS13_23635, JWS13_26375, JWS13_26850, JWS13_27230, JWS13_28950, JWS13_28960, JWS13_31150, JWS13_31160, JWS13_31455, JWS13_32380, JWS13_35030, JWS13_36240, JWS13_37875, JWS13_38680, JWS13_39555, JWS13_45070, JWS13_12100, JWS13_18585, JWS13_19210, JWS13_43270; acetyl-CoA acyltransferase: JWS13_07260, JWS13_12100, JWS13_13855, JWS13_16715, JWS13_18585, JWS13_19210, JWS13_19760, JWS13_20275, JWS13_23325, JWS13_27220, JWS13_29385, JWS13_29490, JWS13_29600, JWS13_30670, JWS13_31815, JWS13_33910, JWS13_43270.

Further reactions:
* Hexadecanoic acid <=> Palmitoyl-CoA. ATP + Hexadecanoic acid + CoA <=> AMP + Palmitoyl-CoA + Diphosphate (R01280, EC 6.2.1.3). Catalysed by long-chain-fatty-acid---CoA ligase: JWS13_04290, JWS13_11030, JWS13_19425, JWS13_19580, JWS13_20255, JWS13_24585, JWS13_24680, JWS13_26805, JWS13_27450, JWS13_29530, JWS13_30545, JWS13_31635, JWS13_33920, JWS13_36120, JWS13_36605, JWS13_38415, JWS13_38470, JWS13_40605, JWS13_42330.
* (S)-3-Hydroxybutanoyl-CoA <=> (R)-3-Hydroxybutanoyl-CoA (R03276, EC 5.1.2.3). Catalysed by 3-hydroxyacyl-CoA dehydrogenase / enoyl-CoA hydratase / 3-hydroxybutyryl-CoA epimerase: JWS13_22035.
* Glutaryl-CoA => Crotonoyl-CoA. Glutaryl-CoA + FAD <=> FADH2 + Crotonoyl-CoA + CO2 (R02487, EC 1.3.8.6). Catalysed by glutaryl-CoA dehydrogenase: JWS13_00985, JWS13_26825, JWS13_33855.
* Primary alcohol <=> Aldehyde. Primary alcohol + NAD+ <=> Aldehyde + NADH + H+ (R00623, EC 1.1.1.1). Catalysed by S-(hydroxymethyl)glutathione dehydrogenase / alcohol dehydrogenase: JWS13_26690, JWS13_40180; alcohol dehydrogenase, propanol-preferring: JWS13_12380, JWS13_18210, JWS13_19770, JWS13_30980, JWS13_34630, JWS13_42125, JWS13_42170.
* Aldehyde <=> Fatty acid. Aldehyde + NAD+ + H2O <=> Fatty acid + NADH + H+ (R00631, EC 1.2.1.3). Catalysed by aldehyde dehydrogenase (NAD+): JWS13_05020, JWS13_14980, JWS13_15070, JWS13_16185, JWS13_18680, JWS13_19450, JWS13_19870, JWS13_28055, JWS13_28260, JWS13_28350, JWS13_28355, JWS13_28445, JWS13_28680, JWS13_28710, JWS13_28835, JWS13_30585, JWS13_31365, JWS13_32505, JWS13_32675, JWS13_35050, JWS13_37040, JWS13_42505.
* Fatty acid => omega-Hydroxy fatty acid. Fatty acid + Oxygen + 2 Reduced rubredoxin + 2 H+ <=> omega-Hydroxy fatty acid + 2 Oxidized rubredoxin + H2O (R01347, EC 1.14.15.3). Catalysed by alkane 1-monooxygenase: JWS13_32305.
* Oxidized rubredoxin => Reduced rubredoxin. 2 Reduced rubredoxin + NAD+ + H+ <=> 2 Oxidized rubredoxin + NADH (R02000, EC 1.18.1.3). Catalysed by 3-phenylpropionate/trans-cinnamate dioxygenase ferredoxin reductase component: JWS13_00600, JWS13_12365, JWS13_12795, JWS13_20300, JWS13_21280, JWS13_30150, JWS13_30295, JWS13_30595, JWS13_32290, JWS13_36555, JWS13_39340.
* Reduced rubredoxin + Alkane => Primary alcohol + Oxidized rubredoxin. Alkane + 2 Reduced rubredoxin + Oxygen + 2 H+ <=> 2 Oxidized rubredoxin + Primary alcohol + H2O (R02281, EC 1.14.15.3). Catalysed by alkane 1-monooxygenase: JWS13_32305.

The pathway described above: Fatty acid degradation - Rhodococcus pseudokoreensis
KEGG pathway rpsk00071
Class: Metabolism > Lipid metabolism

Modules complete in this genome:
* beta-Oxidation, acyl-CoA synthesis (M00086)
* beta-Oxidation (M00087)
